AGORA2 Prevotella enoeca JCM 12259: Terpenoid backbone biosynthesis
Organism: Prevotella enoeca JCM 12259
14 reactions and 11 genes.
Reactions are grouped by the subsystem they have in other AGORA2 strains.

reaction | equation | compartment | EC | gene rule | PMID
1-deoxy-D-xylulose 5-phosphate synthase | Glyceraldehyde 3-phosphate + proton + Pyruvate -> Carbon dioxide + 1-deoxy-D-xylulose 5-phosphate | cytoplasm | 4.1.3.37 | g.242258.CDS.2000 or g.242258.CDS.2372 | -
1-deoxy-D-xylulose reductoisomerase, reversible | 1-deoxy-D-xylulose 5-phosphate + proton + Nicotinamide adenine dinucleotide phosphate - reduced <-> 2-C-methyl-D-erythritol 4-phosphate + Nicotinamide adenine dinucleotide phosphate | cytoplasm | 1.1.1.267 | g.242258.CDS.498 | -
2-C-methyl-D-erythritol 4-phosphate cytidylyltransferase | 2-C-methyl-D-erythritol 4-phosphate + CTP + proton -> 4-(cytidine 5-diphospho)-2-C-methyl-D-erythritol + Diphosphate | cytoplasm | 2.7.7.60 | g.242258.CDS.42 or g.242258.CDS.57 | -
4-(cytidine 5-diphospho)-2-C-methyl-D-erythritol kinase | 4-(cytidine 5-diphospho)-2-C-methyl-D-erythritol + ATP -> 2-phospho-4-(cytidine 5-diphospho)-2-C-methyl-D-erythritol + ADP + proton | cytoplasm | 2.7.1.148 | g.242258.CDS.2445 | -
2-C-methyl-D-erythritol 2,4-cyclodiphosphate synthase | 2-phospho-4-(cytidine 5-diphospho)-2-C-methyl-D-erythritol -> 2-C-methyl-D-erythritol 2,4-cyclodiphosphate + CMP | cytoplasm | 4.6.1.12 | g.242258.CDS.697 | -
2C-methyl-D-erythritol 2,4 cyclodiphosphate dehydratase | 2-C-methyl-D-erythritol 2,4-cyclodiphosphate + Nicotinamide adenine dinucleotide - reduced -> 1-hydroxy-2-methyl-2-(E)-butenyl 4-diphosphate + Water + Nicotinamide adenine dinucleotide | cytoplasm | 1.17.7.1 | g.242258.CDS.1822 | -
1-hydroxy-2-methyl-2-(E)-butenyl 4-diphosphate reductase (dmpp) | 1-hydroxy-2-methyl-2-(E)-butenyl 4-diphosphate + proton + Nicotinamide adenine dinucleotide - reduced -> Dimethylallyl diphosphate + Water + Nicotinamide adenine dinucleotide | cytoplasm | 1.17.1.2 | g.242258.CDS.151 | -
4-hydroxy-3-methylbut-2-enyl diphosphate reductase (NADP), reversible | 1-hydroxy-2-methyl-2-(E)-butenyl 4-diphosphate + proton + Nicotinamide adenine dinucleotide phosphate - reduced <-> Dimethylallyl diphosphate + Water + Nicotinamide adenine dinucleotide phosphate | cytoplasm | 1.17.1.2 | g.242258.CDS.151 | -
1-hydroxy-2-methyl-2-(E)-butenyl 4-diphosphate reductase (ipdp) | 1-hydroxy-2-methyl-2-(E)-butenyl 4-diphosphate + proton + Nicotinamide adenine dinucleotide - reduced -> Water + Isopentenyl diphosphate + Nicotinamide adenine dinucleotide | cytoplasm | 1.17.1.2 | g.242258.CDS.151 | -
geranylgeranyltranstransferase | 2-trans,6-trans,10-trans-geranylgeranyl diphosphate(3-) + Isopentenyl diphosphate -> all-trans-Pentaprenyl diphosphate + Diphosphate | cytoplasm | 2.5.1.81 | g.242258.CDS.160 or g.242258.CDS.668 | -
trans-pentaprenyltranstransferase | Isopentenyl diphosphate + all-trans-Pentaprenyl diphosphate -> all-trans-Hexaprenyl diphosphate + Diphosphate | cytoplasm | 2.5.1.90 | g.242258.CDS.668 or g.242258.CDS.160 | -
trans-hexaprenyltranstransferase | all-trans-Hexaprenyl diphosphate + Isopentenyl diphosphate -> all-trans-Heptaprenyl diphosphate + Diphosphate | cytoplasm | 2.5.1.30 | g.242258.CDS.160 or g.242258.CDS.668 | -
all-trans-Heptaprenyltransferase | all-trans-Heptaprenyl diphosphate + Isopentenyl diphosphate -> all-trans-Octaprenyl diphosphate + Diphosphate | cytoplasm | 2.5.1.90 | g.242258.CDS.160 or g.242258.CDS.668 | -
isopentenyl-diphosphateNAD(P)+ oxidoreductase | 1-hydroxy-2-methyl-2-(E)-butenyl 4-diphosphate + proton + Nicotinamide adenine dinucleotide phosphate - reduced -> Water + Isopentenyl diphosphate + Nicotinamide adenine dinucleotide phosphate | cytoplasm | 1.17.1.2 | g.242258.CDS.151 | -